Organism: Callithrix jacchus

Receptors in cell-cell communication lists:
- CCR2: listed by ConnectomeDB2025; inferred from the human pair; PMID 23390582, 20483750
- CCR6: listed by ConnectomeDB2025; inferred from the human pair; PMID 20483750, 23390582
- CXCR4 (C-X-C chemokine receptor type 4): listed by ConnectomeDB2025; inferred from the human pair; PMID 23659571
- MC1R (Melanocyte-stimulating hormone receptor): listed by ConnectomeDB2025; inferred from the human pair; PMID 22364200

Ligand: ENSCJAG00000003894